Organism: Marchantia polymorpha
Source: MapMan bin assignment (PLAZA 5.0)

Genes assigned to this bin (1):
- Mapoly0080s0001

MapMan bin: Chromatin organisation > histone chaperone activities > CAF1 histone chaperone complex > component CAF1b/FAS2
Identifier: 12.2.1.2
Parent bin: Chromatin organisation > histone chaperone activities > CAF1 histone chaperone complex
